Organism: Mahella australiensis 50-1 BON. Proteins placed by automatic annotation (unreviewed entries).

Sub-pathway: L-homocysteine from S-adenosyl-L-homocysteine
Step 1 of 1: adenosylhomocysteinase (EC 3.13.2.1). Genes: ahcY (Mahau_0327, F3ZXN6)
  S-adenosyl-L-homocysteine + H2O = L-homocysteine + adenosine [RHEA:21708]

Pathway: L-homocysteine biosynthesis (amino-acid biosynthesis) in Mahella australiensis 50-1 BON.
